GMP biosynthesis in Aquaticitalea lipolytica

Class: Purine metabolism. Proteins placed by automatic annotation (unreviewed entries).

Sub-pathway: GMP from XMP (L-Gln route)
Step 1 of 1: GMP synthase (glutamine-hydrolyzing) (EC 6.3.5.2). Genes: guaA (GCM10011531_26890, A0A8J2TUB6)
  XMP + L-glutamine + ATP + H2O = GMP + L-glutamate + AMP + diphosphate + 2 H(+) [RHEA:11680]
